A KEGG organism pathway
Organism: Staphylococcus taiwanensis (Prokaryotes > Bacteria > Bacilli > Staphylococcus)
Genes are placed on KEGG's reference pathway by orthology. The organism may not use every step.

Reactions
Chloroacetaldehyde => Chloroacetic acid. Chloroacetaldehyde + NAD+ + H2O <=> Chloroacetic acid + NADH + H+ (R05286, EC 1.2.1.3). Catalysed by aldehyde dehydrogenase (NAD+): HYI43_02560, HYI43_04340.
trans-3-Chloro-2-propene-1-ol => trans-3-Chloroallyl aldehyde. trans-3-Chloro-2-propene-1-ol + NAD+ <=> trans-3-Chloroallyl aldehyde + NADH + H+ (R05233, EC 1.1.1.1). Catalysed by alcohol dehydrogenase, propanol-preferring: adhP (HYI43_10705).
trans-3-Chloroallyl aldehyde => trans-3-Chloroacrylic acid. trans-3-Chloroallyl aldehyde + H2O <=> trans-3-Chloroacrylic acid + 2 H+ (R05237, EC 1.2.1.3). Catalysed by aldehyde dehydrogenase (NAD+): HYI43_02560, HYI43_04340.
cis-3-Chloro-2-propene-1-ol => cis-3-Chloroallyl aldehyde. cis-3-Chloro-2-propene-1-ol + NAD+ <=> cis-3-Chloroallyl aldehyde + NADH + H+ (R05234, EC 1.1.1.1). Catalysed by alcohol dehydrogenase, propanol-preferring: adhP.
cis-3-Chloroallyl aldehyde => cis-3-Chloroacrylic acid. cis-3-Chloroallyl aldehyde + H2O <=> cis-3-Chloroacrylic acid + 2 H+ (R05238, EC 1.2.1.3). Catalysed by aldehyde dehydrogenase (NAD+): HYI43_02560, HYI43_04340.

This pathway is Chloroalkane and chloroalkene degradation - Staphylococcus taiwanensis.
KEGG pathway stas00625
Class: Metabolism > Xenobiotics biodegradation and metabolism
